# Protein homeostasis > protein quality control > plastidial Hsp70 chaperone system > chaperone (cpHsc70)

Organism: Triticum turgidum
Source: MapMan bin assignment (PLAZA 5.0)

Genes assigned to this bin (4):
TRITD1Av1G067490 TRITD5Av1G065550 TRITD5Bv1G058760 TRITD1Bv1G078090

Identifier: 19.1.4.1
Parent bin: Protein homeostasis > protein quality control > plastidial Hsp70 chaperone system
